DOLK: predicted functional interactions
Reactome functional interaction network. Organism: Homo sapiens.

DOLK has a predicted functional interaction (classifier score) with ALG1 (0.91), ALG14 (0.94), ALG6 (0.89), DHDDS (0.92).